Organism: Natrinema altunense JCM 12890. Proteins placed by automatic annotation (unreviewed entries).

Sub-pathway: L-homoserine from L-aspartate
Step 1 of 3: aspartate kinase (EC 2.7.2.4). Genes: C485_13890 (L9ZDJ1)
  L-aspartate + ATP = 4-phospho-L-aspartate + ADP [RHEA:23776]

Sub-pathway: O-acetyl-L-homoserine from L-homoserine
Step 1 of 1: homoserine O-acetyltransferase (EC 2.3.1.31). Genes: metXA (C485_13390, L9ZET3)
  L-homoserine + acetyl-CoA = O-acetyl-L-homoserine + CoA [RHEA:13701]

Not placed at a step:
Other members. Genes: C485_16915 (L9ZDQ1)

Pathway: L-methionine biosynthesis via de novo pathway (amino-acid biosynthesis) in Natrinema altunense JCM 12890.
